RNA processing > RNA modification > acetylation > adaptor protein
Lonicera japonica, MapMan bin assignment (PLAZA 5.0)

Identifier: 16.5.9.2
Parent bin: RNA processing > RNA modification > acetylation

Genes assigned to this bin (1):
- Lju41A40T23
